Polyprenyl Metabolism in Mycobacterium flavescens M6
Subsystem of EMBL GEMs Mycobacterium flavescens M6, a genome-scale metabolic model of Mycobacterium flavescens M6. It holds 4 reactions and 1 gene.
The model file names no subsystems; reactions are grouped by the subsystem or pathway that their identifiers have in BiGG, VMH, KEGG or MetaCyc, so a group may be only a fragment of its pathway.

1. DCPDPS
   Farnesyl diphosphate + 7 Isopentenyl diphosphate -> 7 Diphosphate + (E,E,E,E,E,E,E,Z,Z) Decaprenyl diphosphate  (cytosol)

2. UDPDPS2
   Isopentenyl diphosphate + (E,E,E,E,E,E,E,Z,Z) Decaprenyl diphosphate -> Diphosphate + Undecaprenyl diphosphate  (cytosol)
   Genes: WP_069412900.1

3. Decaprenyl synthase (DPPS), EC 2.5.1.91
   Farnesyl diphosphate + 7 Isopentenyl diphosphate -> 7 Diphosphate + All trans Decaprenyl diphosphate  (cytosol)

4. Undecaprenyl-diphosphate synthase (UDPDPS)
   Isopentenyl diphosphate + All trans Decaprenyl diphosphate -> Diphosphate + Undecaprenyl diphosphate  (cytosol)
   Genes: WP_069412900.1